Nitrogen metabolism - Chamaesiphon minutus
KEGG pathway cmp00910
Organism: Chamaesiphon minutus (Prokaryotes > Bacteria > Cyanobacteriota > Chamaesiphon)
Projected from a reference pathway through KEGG orthologs, so not all of it need apply to this organism.
Class: Metabolism > Energy metabolism

The biological process of the nitrogen cycle is a complex interplay among different microorganisms catalyzing different reactions, where nitrogen is found in various oxidation states ranging from +5 in nitrate to -3 in ammonia. The core nitrogen cycle involves four reduction pathways and two oxidation pathways. Nitrogen fixation is the process of reducing atmospheric molecular nitrogen to ammonia, a biologically useful reduced form incorporated into amino acids and other vital compounds. The ability of fixing atmospheric nitrogen by the nitrogenase enzyme complex is present in restricted prokaryotes (diazotrophs). The other reduction pathways are assimilatory nitrate reduction and dissimilatory nitrate reduction both for conversion to ammonia, and denitrification. Denitrification is a respiration in which nitrate or nitrite is reduced as a terminal electron acceptor under low oxygen or anoxic conditions, producing gaseous nitrogen compounds (N2, NO and N2O) to the atmosphere. The two oxidation pathways are nitrification and anaerobic ammonium oxidation (anammox). Nitrification is the oxidation of ammonia (NH3) with oxygen into nitrite followed by the oxidation of nitrite into nitrate. The first step is performed by ammonia-oxidizing microorganisms (e.g., Nitrosomonas and Nitrosococcus) and the second step by nitrite-oxidizing microorganisms (e.g., Nitrobacter). Anammox is a biochemical process of oxidizing ammonium (NH4+) into dinitrogen gas (N2) using nitrite as an electron acceptor. It occurs in the anammoxosome, a membrane bound compartment inside the cytoplasm, of anammox bacteria (e.g., Planctomycetes).

[Assimilatory nitrate reduction, nitrate => ammonia (module M00531, complete in this genome)]
(1) Nitrate => Nitrite. Nitrite + H2O + 2 Oxidized ferredoxin <=> Nitrate + 2 Reduced ferredoxin (R00791, EC 1.7.7.2). Catalysed by ferredoxin-nitrate reductase: Cha6605_2923.
(2) Nitrite => Ammonia. Ammonia + 2 H2O + 6 Oxidized ferredoxin <=> Nitrite + 6 Reduced ferredoxin + 6 H+ (R00790, EC 1.7.7.1). Catalysed by ferredoxin-nitrite reductase: Cha6605_4426, Cha6605_5140. Alternatively: Ammonia + 3 NAD+ + 2 H2O <=> Nitrite + 3 NADH + 3 H+ (R00787, EC 1.7.1.15). Catalysed by nitrite reductase (NADH) large subunit: Cha6605_5684; nitrite reductase (NADH) small subunit: Cha6605_5682.

[Further reactions]
  Ammonia => L-Glutamine. ATP + L-Glutamate + Ammonia <=> ADP + Orthophosphate + L-Glutamine (R00253, EC 6.3.1.2). Catalysed by glutamine synthetase: Cha6605_0263, Cha6605_0354, Cha6605_2541, Cha6605_5284.
  L-Glutamine => L-Glutamate. 2 L-Glutamate + 2 Oxidized ferredoxin <=> L-Glutamine + 2-Oxoglutarate + 2 Reduced ferredoxin + 2 H+ (R00021, EC 1.4.7.1). Catalysed by glutamate synthase (ferredoxin): Cha6605_3414, Cha6605_4807.
  L-Glutamate <=> Ammonia. L-Glutamate + NADP+ + H2O <=> 2-Oxoglutarate + Ammonia + NADPH + H+ (R00248, EC 1.4.1.13). Catalysed by glutamate synthase (NADPH) small chain: Cha6605_4942.
  L-Glutamine => L-Glutamate. 2 L-Glutamate + NADP+ <=> L-Glutamine + 2-Oxoglutarate + NADPH + H+ (R00114, EC 1.4.1.13). Catalysed by glutamate synthase (NADPH) small chain: Cha6605_4942.
  CO2 => HCO3-. HCO3- + H+ <=> CO2 + H2O (R10092, EC 4.2.1.1). Catalysed by carbonic anhydrase: Cha6605_0459; carbonic anhydrase: Cha6605_3931.
  HCO3- + Cyanate => Carbamate. Cyanate + H+ + HCO3- <=> CO2 + Carbamate (R03546, EC 4.2.1.104). Catalysed by cyanate lyase: Cha6605_4582.
  Formamide => Ammonia + Formate. Formamide + H2O <=> Formate + Ammonia (R00524, EC 3.5.1.49). Catalysed by formamidase: Cha6605_2109, Cha6605_3568.
  Nitrile => Ammonia. Nitrile + 2 H2O <=> Carboxylate + Ammonia (R00540, EC 3.5.5.1). Catalysed by nitrilase: Cha6605_2399.

[Other genes on the map]
  Cha6605_0563: hypothetical protein [K15576]
  Cha6605_2336: ABC-type nitrate/sulfonate/bicarbonate transport system, periplasmic component [K15576]
  Cha6605_2337: nitrate ABC transporter, permease protein [K15577]
  Cha6605_4428: ABC-type nitrate/sulfonate/bicarbonate transport system, periplasmic component [K15576]
  Cha6605_4429: nitrate ABC transporter, permease protein [K15577]
  Cha6605_4430: nitrate transport ATP-binding subunits C and D [K15578; EC 7.3.2.4]

[Compounds on the reference map, across all species]
Oxygen; CO2; Ammonia; L-Glutamate; Formate; L-Glutamine; Nitrite; Carbamoyl phosphate; Hydroxylamine; Nitrate; HCO3-; Formamide; Nitric oxide; Nitrogen; Nitrile; Nitrous oxide; Cyanate; Carbamate; Hydrazine; Nitroalkane

[Modules complete in this genome]
  Assimilatory nitrate reduction, nitrate => ammonia (M00531)

[Related pathways]
  Arginine biosynthesis; Alanine, aspartate and glutamate metabolism; Cyanoamino acid metabolism; Glyoxylate and dicarboxylate metabolism; Methane metabolism; Other carbon fixation pathways
